LOC104815546 targets
Tarenaya hassleriana, PlantRegMap

Product: NAC transcription factor 56
Method: promoter motif matches that lie in conserved elements or pass the FunTFBS conservation filter

Targets with a functional binding site (FunTFBS) (69):
LOC104808637 LOC104807325 LOC104817469 LOC104825386 LOC104806561 LOC104826993 LOC104802663 LOC104822283 LOC104822744 LOC104802406 LOC104812819 LOC104825063 LOC104799156 LOC104822351 LOC104815659 TRNAK-CUU LOC104817720 LOC104810751 LOC104822978 LOC104814701 LOC104801058 LOC104820702 LOC104823198 LOC104805539 LOC104800349
LOC104823870 LOC104816801 LOC104820197 LOC104824384 LOC104806143 LOC104817607 LOC104818512 TRNAP-AGG LOC104806350 LOC104827699 LOC104827295 LOC104824357 LOC104824630 LOC104822510 LOC104820249 LOC104809212 LOC104806638 LOC104805552 LOC104814833 LOC104810653 LOC104799460 LOC104815134 LOC104822746 LOC104799708 LOC104810868
LOC104810884 LOC104801667 LOC104810883 LOC104800206 LOC104807345 LOC104818020 LOC104811534 LOC104801668 LOC104824697 LOC104798487 LOC104816205 LOC104801328 LOC104816443 LOC104818513 LOC104805021 LOC104800461 LOC104802031 LOC104800706 LOC104826970

Targets with a motif in a conserved element (138):
LOC104798440, LOC104798451, LOC104798454, LOC104798492, LOC104798570, LOC104798927, LOC104799340, LOC104800071, LOC104800242, LOC104800866, LOC104801033, LOC104801159, LOC104801861, LOC104802237, LOC104802601, LOC104802658, LOC104803073, LOC104803108, LOC104803252, LOC104803948, LOC104804154, LOC104804183, LOC104804185, LOC104804397, LOC104804398,
LOC104804414, LOC104804549, LOC104804690, LOC104805009, LOC104805059, LOC104805793, LOC104805986, LOC104806256, LOC104806385, LOC104806509, LOC104806615, LOC104806714, LOC104806920, LOC104807259, LOC104807467, LOC104807660, LOC104807991, LOC104808758, LOC104809380, LOC104809530, LOC104809589, LOC104810125, LOC104810393, LOC104810704, LOC104810750,
LOC104810806, LOC104810953, LOC104811281, LOC104811492, LOC104811664, LOC104811743, LOC104812260, LOC104812710, LOC104812771, LOC104813076, LOC104813143, LOC104813184, LOC104813526, LOC104813538, LOC104813585, LOC104813933, LOC104814287, LOC104814297, LOC104814298, LOC104814416, LOC104814649, LOC104814880, LOC104815060, LOC104815580, LOC104815597,
LOC104815607, LOC104815948, LOC104816345, LOC104816368, LOC104816589, LOC104817095, LOC104817151, LOC104817154, LOC104817254, LOC104817432, LOC104817661, LOC104817719, LOC104817733, LOC104817881, LOC104818079, LOC104818130, LOC104818228, LOC104818456, LOC104818861, LOC104819058, LOC104819323, LOC104819372, LOC104819774, LOC104820268, LOC104820546,
LOC104820573, LOC104820619, LOC104820854, LOC104821125, LOC104821476, LOC104821559, LOC104821988, LOC104822377, LOC104822684, LOC104822719, LOC104822735, LOC104823529, LOC104823835, LOC104824138, LOC104824188, LOC104824252, LOC104824273, LOC104824844, LOC104825311, LOC104825489, LOC104825808, LOC104825856, LOC104825865, LOC104825959, LOC104826141,
LOC104826143, LOC104826187, LOC104826827, LOC104826873, LOC104826910, LOC104827249, LOC104827261, LOC104827468, LOC104827524, LOC104827733, LOC104827756, TRNAD-GUC, TRNAT-UGU
